5,6,7,8-tetrahydromethanopterin biosynthesis in Hyperthermus butylicus DSM 5456

Class: Cofactor biosynthesis. Proteins placed by automatic annotation (unreviewed entries).

Member: beta-ribofuranosylphenol 5'-phosphate synthase (EC 2.4.2.54). Genes: Hbut_0952 (A2BLD9)
  5-phospho-alpha-D-ribose 1-diphosphate + 4-hydroxybenzoate + H(+) = 4-(beta-D-ribofuranosyl)phenol 5'-phosphate + CO2 + diphosphate [RHEA:48556]
